One subsystem of 16bestgem Chordaria linearis, a genome-scale metabolic model of Chordaria linearis: 5 reactions and 21 genes.

reaction | equation | compartment | EC | gene rule | PMID
ATP:D-fructose 6-phosphotransferase | β-D-fructofuranose + ATP -> H+ + β-D-fructofuranose 6-phosphate + ADP | cytosol | - | (C_linearis_contig17_3998_1) or (C_linearis_contig3_7638_1) or (C_linearis_contig43_10630_1) or (C_linearis_contig67_13999_1) | -
beta-D-Glucose 6-phosphate ketol-isomerase | α-D-glucose 6-phosphate <-> β-D-fructofuranose 6-phosphate | cytosol | - | (C_linearis_contig20_5061_1) or (C_linearis_contig2_4957_1) or (C_linearis_contig38_9451_1) or (C_linearis_contig38_9451_1 and C_linearis_contig20_5061_1) or (C_linearis_contig2_4729_1) | -
UTP:glucose-1-phosphate uridylyltransferase | UTP + α-D-glucopyranose 1-phosphate + H+ <-> UDP-α-D-glucose + diphosphate | cytosol | - | (C_linearis_contig55_12481_1) or (C_linearis_contig16_3631_1) or (C_linearis_contig60_13318_1) or (C_linearis_contig11_1223_1) or (C_linearis_contig15_3418_1) or (C_linearis_contig82_16032_1) or (C_linearis_contig55_12481_1 and C_linearis_contig16_3631_1) or (C_linearis_contig27_6886_1) or (C_linearis_contig10_453_1) | -
Sucrose synthase | UDP-α-D-glucose + β-D-fructofuranose <-> sucrose + UDP + H+ | cytosol | - | (C_linearis_contig33_8641_1) or (C_linearis_contig5_11673_1) | -
alpha-D-Glucose 1-phosphate 1,6-phosphomutase | α-D-glucopyranose 1-phosphate <-> D-glucopyranose 6-phosphate | cytosol | - | (C_linearis_contig50_11820_1) or (C_linearis_contig27_6724_1) or (C_linearis_contig24_6169_1) or (C_linearis_contig11_1223_1) or (C_linearis_contig2_4729_1) | -

Genes: C_linearis_contig17_3998_1, C_linearis_contig3_7638_1, C_linearis_contig43_10630_1, C_linearis_contig67_13999_1, C_linearis_contig55_12481_1, C_linearis_contig16_3631_1, C_linearis_contig60_13318_1, C_linearis_contig11_1223_1, C_linearis_contig15_3418_1, C_linearis_contig82_16032_1, C_linearis_contig27_6886_1, C_linearis_contig10_453_1, C_linearis_contig20_5061_1, C_linearis_contig2_4957_1, C_linearis_contig38_9451_1, C_linearis_contig2_4729_1, C_linearis_contig50_11820_1, C_linearis_contig27_6724_1, C_linearis_contig24_6169_1, C_linearis_contig33_8641_1, C_linearis_contig5_11673_1

Subsystem: sucrose degradation II (sucrose synthase)